Carbohydrate-active enzymes of one genome, by CAZy family (locus or protein name [GenBank protein]).
Glycoside Hydrolases (GH) in 17 proteins; GlycosylTransferases (GT) in 23 proteins; Carbohydrate Esterases (CE) in 4 proteins; Carbohydrate-Binding Modules (CBM) in 5 proteins

GH2
  Q5761_02105 [WPD19484.1]
GH3
  Q5761_02750 [WPD19607.1]
GH5
  Q5761_09975 [WPD18678.1]
  Q5761_07895 [WPD18296.1]
GH13
  Q5761_10250 (TreS) [WPD18731.1]
GH18
  Q5761_05150 [WPD20029.1]
  Q5761_05130 [WPD20026.1]
  Q5761_02015 [WPD19466.1]
GH23
  Q5761_01985 [WPD19462.1]
  Q5761_02695 [WPD19596.1]
GH42
  Q5761_07620 [WPD18251.1]
GH53
  Q5761_07625 [WPD18252.1]
GH125
  Q5761_11130 [WPD18897.1]
GH130
  Q5761_07890 [WPD18295.1]
GH170
  Q5761_02960 [WPD19647.1]
GH171
  Q5761_02755 [WPD19608.1]
GH176
  Q5761_01050 [WPD19290.1]
GT2
  Q5761_02290 [WPD19521.1]
  Q5761_02110 [WPD19485.1]
  Q5761_03110 [WPD19671.1]
  Q5761_05710 [WPD20127.1]
GT4
  Q5761_03060 [WPD20229.1]
  Q5761_03320 [WPD20233.1]
  Q5761_05900 [WPD20160.1]
  Q5761_03390 [WPD19722.1]
  Q5761_03330 [WPD20234.1]
  Q5761_05425 [WPD20079.1]
  Q5761_06940 (BshA) [WPD18127.1]
  Q5761_03325 [WPD19712.1]
  Q5761_03115 (fragment) [WPD19672.1]
GT9
  Q5761_10290 (fragment) [WPD18739.1]
GT20
  Q5761_02575 [WPD19573.1]
GT26
  Q5761_03065 [WPD19664.1]
  Q5761_03395 [WPD19723.1]
GT28
  Q5761_04275 (MurG) [WPD19872.1]
GT51
  Q5761_12200 [WPD19084.1]
  Q5761_04130 [WPD19848.1]
GT119
  Q5761_11425 (RodA) [WPD18953.1]
  Q5761_04270 (FtsW) [WPD20252.1]
GTnc
  Q5761_01930 [WPD19451.1]
CE4
  Q5761_07220 [WPD18181.1]
CE9
  Q5761_02790 (NagA) [WPD19614.1]
  Q5761_09610 (NagA) [WPD18607.1]
CBM50
  Q5761_12225 [WPD19088.1]
CBM50+CBM50
  Q5761_01965 [WPD19458.1]
CBM50+CBM50+CBM50
  Q5761_02470 [WPD19556.1]
  Q5761_02895 [WPD19634.1]
CBM50+CE4
  Q5761_05365 [WPD20069.1]

This is Thermaerobacter composti Ins1.